Glycine and Serine Metabolism in Sinorhizobium fredii NGR234
Subsystem of EMBL GEMs Sinorhizobium fredii NGR234, a genome-scale metabolic model of Sinorhizobium fredii NGR234. It holds 11 reactions and 17 genes.
The model file names no subsystems; reactions are grouped by the subsystem or pathway that their identifiers have in BiGG, VMH, KEGG or MetaCyc, so a group may be only a fragment of its pathway.

- NADP+ + D-Serine <=> 2-Aminomalonate semialdehyde + H+ + NADPH in the cytosol. D-serine dehydrogenase, encoded by NP_443842.1 or YP_002822517.1.
- NADP+ + L-Serine <=> 2-Aminomalonate semialdehyde + H+ + NADPH in the cytosol. L-serine dehydrogenase (EC 1.1.1.276), encoded by NP_443842.1 or YP_002822517.1 or YP_002827532.1.
- ATP + (R)-Glycerate => D-Glycerate 2-phosphate + ADP + H+ in the cytosol. Glycerate kinase (EC 2.7.1.31), encoded by YP_002827798.1.
- 3-Phospho-D-glycerate + NAD+ => 3-Phosphohydroxypyruvate + H+ + NADH in the cytosol. Phosphoglycerate dehydrogenase (EC 1.1.1.95), encoded by YP_002822671.1 or YP_002823950.1 or YP_002827137.1 or YP_002827271.1 or YP_002828067.1.
- 3-Phosphohydroxypyruvate + L-Glutamate => 2-Oxoglutarate + O-Phospho-L-serine in the cytosol. Phosphoserine transaminase (EC 2.6.1.52), encoded by YP_002827272.1.
- H2O + O-Phospho-L-serine => Phosphate + L-Serine in the cytosol. Phosphoserine phosphatase (L-serine) (EC 3.1.3.3), encoded by YP_002826538.1.
- L-Serine + 5,6,7,8-Tetrahydrofolate <=> Glycine + H2O + 5,10-Methylenetetrahydrofolate in the cytosol. Glycine hydroxymethyltransferase, reversible (EC 2.1.2.1), encoded by YP_002825500.1.
- Acetyl-CoA + Glycine <=> L-2-Amino-3-oxobutanoate + CoA in the cytosol. Glycine C-acetyltransferase (EC 2.3.1.37), encoded by YP_002824761.1 or YP_002826782.1.
- L-Serine => Ammonium + Pyruvate in the cytosol. L-serine deaminase (EC 4.3.1.19), encoded by YP_002822860.1 or YP_002825778.1.
- D-Serine => Ammonium + Pyruvate in the cytosol. D-serine deaminase (EC 4.3.1.18), encoded by YP_002825778.1.
- NAD+ + L-Threonine => L-2-Amino-3-oxobutanoate + H+ + NADH in the cytosol. L-threonine dehydrogenase (EC 1.1.1.103), encoded by YP_002826781.1.